Thiamine diphosphate biosynthesis in Streptomyces qinglanensis

Class: Cofactor biosynthesis. Proteins placed by automatic annotation (unreviewed entries).

Sub-pathway: 4-amino-2-methyl-5-diphosphomethylpyrimidine from 5-amino-1-(5-phospho-D-ribosyl)imidazole
Step 2 of 3: hydroxymethylpyrimidine kinase (EC 2.7.1.49); phosphooxymethylpyrimidine kinase (EC 2.7.4.7). Genes: SAMN05421870_11375 (A0A1H9VSN9)
  4-amino-5-hydroxymethyl-2-methylpyrimidine + ATP = 4-amino-2-methyl-5-(phosphooxymethyl)pyrimidine + ADP + H(+) [RHEA:23096]
  4-amino-2-methyl-5-(phosphooxymethyl)pyrimidine + ATP = 4-amino-2-methyl-5-(diphosphooxymethyl)pyrimidine + ADP [RHEA:19893]

Sub-pathway: thiamine phosphate from 4-amino-2-methyl-5-diphosphomethylpyrimidine and 4-methyl-5-(2-phosphoethyl)-thiazole
Step 1 of 1: thiamine phosphate synthase (EC 2.5.1.3). Genes: thiE (SAMN05421870_101376, A0A1H9NHA1)
  2-[(2R,5Z)-2-carboxy-4-methylthiazol-5(2H)-ylidene]ethyl phosphate + 4-amino-2-methyl-5-(diphosphooxymethyl)pyrimidine + 2 H(+) = thiamine phosphate + CO2 + diphosphate [RHEA:47844]
  4-methyl-5-(2-phosphooxyethyl)-thiazole + 4-amino-2-methyl-5-(diphosphooxymethyl)pyrimidine + H(+) = thiamine phosphate + diphosphate [RHEA:22328]
  2-(2-carboxy-4-methylthiazol-5-yl)ethyl phosphate + 4-amino-2-methyl-5-(diphosphooxymethyl)pyrimidine + 2 H(+) = thiamine phosphate + CO2 + diphosphate [RHEA:47848]

Sub-pathway: thiamine diphosphate from thiamine phosphate
Step 1 of 1: thiamine-phosphate kinase (EC 2.7.4.16). Genes: thiL (SAMN05421870_11374, A0A1H9VSM4)
  thiamine phosphate + ATP = thiamine diphosphate + ADP [RHEA:15913]

Not placed at a step:
Member: glycine oxidase (EC 1.4.3.19). Genes: SAMN05421870_101380 (A0A1H9NH17)
  glycine + O2 + H2O = glyoxylate + H2O2 + NH4(+) [RHEA:11532]
Member: phosphomethylpyrimidine synthase (EC 4.1.99.17). Genes: thiC (SAMN05421870_102383, A0A1H9Q1R3)
  5-amino-1-(5-phospho-beta-D-ribosyl)imidazole + S-adenosyl-L-methionine = 4-amino-2-methyl-5-(phosphooxymethyl)pyrimidine + CO + 5'-deoxyadenosine + formate + L-methionine + 3 H(+) [RHEA:24840]
Member: thiazole synthase (EC 2.8.1.10). Genes: thiG (SAMN05421870_101382, A0A1H9NHF9)
  [ThiS sulfur-carrier protein]-C-terminal-Gly-aminoethanethioate + 2-iminoacetate + 1-deoxy-D-xylulose 5-phosphate = [ThiS sulfur-carrier protein]-C-terminal Gly-Gly + 2-[(2R,5Z)-2-carboxy-4-methylthiazol-5(2H)-ylidene]ethyl phosphate + 2 H2O + H(+) [RHEA:26297]
